# Predicted complex ANKRD13C-LRP2-MANSC1-SLC35F5 and others
Organism: Homo sapiens
Complex Portal accession: CPX-24949

Components:
- TP53I11 (Tumor protein p53-inducible protein 11, UniProt O14683)
- LRP2 (Low-density lipoprotein receptor-related protein 2, UniProt P98164)
- TRAM2 (Translocating chain-associated membrane protein 2, UniProt Q15035)
- ANKRD13C (Ankyrin repeat domain-containing protein 13C, UniProt Q8N6S4)
- SLC35F5 (Solute carrier family 35 member F5, UniProt Q8WV83)
- TTYH2 (Protein tweety homolog 2, UniProt Q9BSA4)
- MANSC1 (MANSC domain-containing protein 1, UniProt Q9H8J5)

hu.MAP: huMAP3_07892.1
Evidence: machine learning method evidence used in automatic assertion (ECO:0008004)